Organism: Mycobacterium nonchromogenicum. Proteins placed by automatic annotation (unreviewed entries).

Sub-pathway: acetyl-CoA from acetate
Step 1 of 2: acetate kinase (EC 2.7.2.1). Genes: ackA (AWC18_04350, A0A1X1ZJ70)
  acetate + ATP = acetyl phosphate + ADP [RHEA:11352]
Step 2 of 2: phosphate acetyltransferase (EC 2.3.1.8). Genes: AWC18_04345 (A0A1X1ZJC7)
  acetyl-CoA + phosphate = acetyl phosphate + CoA [RHEA:19521]

Pathway: acetyl-CoA biosynthesis (metabolic intermediate biosynthesis) in Mycobacterium nonchromogenicum.
